Fatty acid beta-oxidation in Achromobacter arsenitoxydans SY8

Class: Lipid metabolism. Proteins placed by automatic annotation (unreviewed entries).

Member: long-chain-acyl-CoA dehydrogenase (EC 1.3.8.8); medium-chain acyl-CoA dehydrogenase (EC 1.3.8.7). Genes: fadE (KYC_27117, H0FF57), KYC_27748 (H0FFI0)
  a long-chain 2,3-saturated fatty acyl-CoA + oxidized [electron-transfer flavoprotein] + H(+) = a long-chain (2E)-enoyl-CoA + reduced [electron-transfer flavoprotein] [RHEA:17721]
  a medium-chain 2,3-saturated fatty acyl-CoA + oxidized [electron-transfer flavoprotein] + H(+) = a medium-chain (2E)-enoyl-CoA + reduced [electron-transfer flavoprotein] [RHEA:14477]
Member: 3-hydroxyacyl-CoA dehydrogenase (EC 1.1.1.35). Genes: KYC_01939 (H0F0V6), KYC_11413 (H0F689), KYC_27127 (H0FF59), KYC_27137 (H0FF61)
  a (3S)-3-hydroxyacyl-CoA + NAD(+) = a 3-oxoacyl-CoA + NADH + H(+) [RHEA:22432]
